Organism: Rattus norvegicus (translated from human by orthology)

Regulation collected from pathway and interaction resources:
- Signalling regulators without a cited paper, each activates [this gene product]: Il4 [Wang]
- A0A0G2JSI8 regulates transcription of [this gene product] [HTRIdb; PMID 20610535]
- Binding partners, no direction known: Prnp [HPRD, SPIKE; PMID 15146195, 16713569]; Skil [HPRD, SPIKE; PMID 15231748]

Target: Sparcl1
Identifier: G3V7X5